L-cysteine biosynthesis in Paracoccus halophilus

Class: Amino-acid biosynthesis. Proteins placed by automatic annotation (unreviewed entries).

Sub-pathway: L-cysteine from L-serine
Step 1 of 2: serine O-acetyltransferase (EC 2.3.1.30). Genes: IT41_09195 (A0A099F2A1)
  L-serine + acetyl-CoA = O-acetyl-L-serine + CoA [RHEA:24560]
